MapMan bin: Cytoskeleton organisation > microtubular network > Kinesin microtubule-based motor protein activities
Species: Pisum sativum
Database: MapMan bin assignment (PLAZA 5.0)
Identifier: 20.1.3
Parent bin: Cytoskeleton organisation > microtubular network
Child terms with annotated genes: Cytoskeleton organisation > microtubular network > Kinesin microtubule-based motor protein activities > motor protein (Kinesin-12) (7); Cytoskeleton organisation > microtubular network > Kinesin microtubule-based motor protein activities > motor protein (Kinesin-13) (4); Cytoskeleton organisation > microtubular network > Kinesin microtubule-based motor protein activities > motor protein (Kinesin-14) (22); Cytoskeleton organisation > microtubular network > Kinesin microtubule-based motor protein activities > motor protein (Kinesin-U) (2); Cytoskeleton organisation > microtubular network > Kinesin microtubule-based motor protein activities > motor protein (Kinesin-4) (5); Cytoskeleton organisation > microtubular network > Kinesin microtubule-based motor protein activities > motor protein (Kinesin-5) (4); Cytoskeleton organisation > microtubular network > Kinesin microtubule-based motor protein activities > motor protein (Kinesin-6) (1); Cytoskeleton organisation > microtubular network > Kinesin microtubule-based motor protein activities > motor protein (Kinesin-7) (11); Cytoskeleton organisation > microtubular network > Kinesin microtubule-based motor protein activities > motor protein (Kinesin-8) (2); Cytoskeleton organisation > microtubular network > Kinesin microtubule-based motor protein activities > motor protein (Kinesin-10) (3)

Cytoskeleton organisation > microtubular network > Kinesin microtubule-based motor protein activities > motor protein (Kinesin-12) (7):
Psat0ss1196g0520 Psat2g011360 Psat5g098040 Psat5g171120 Psat5g263040 Psat7g076080 Psat7g123720

Cytoskeleton organisation > microtubular network > Kinesin microtubule-based motor protein activities > motor protein (Kinesin-13) (4):
Psat1g042240, Psat5g298480, Psat4g026880, Psat1g154560

Cytoskeleton organisation > microtubular network > Kinesin microtubule-based motor protein activities > motor protein (Kinesin-14) (22):
- Psat4g106800
- Psat7g033040
- Psat5g249560
- Psat0s3632g0040
- Psat7g122120
- Psat4g119320
- Psat0s1701g0040
- Psat6g152280
- Psat1g037560
- Psat6g163640
- Psat2g091360
- Psat7g012000
- Psat2g005960
- Psat7g105400
- Psat3g073920
- Psat0s3135g0280
- Psat1g009760
- Psat3g021160
- Psat4g117240
- Psat2g146880
- Psat5g166160
- Psat1g211320

Cytoskeleton organisation > microtubular network > Kinesin microtubule-based motor protein activities > motor protein (Kinesin-U) (2):
Psat3g114320 Psat2g180240

Cytoskeleton organisation > microtubular network > Kinesin microtubule-based motor protein activities > motor protein (Kinesin-4) (5):
- Psat2g065520
- Psat4g085880
- Psat5g042080
- Psat5g048800
- Psat6g014600

Cytoskeleton organisation > microtubular network > Kinesin microtubule-based motor protein activities > motor protein (Kinesin-5) (4):
Psat3g031920, Psat6g079880, Psat6g068920, Psat5g281840

Cytoskeleton organisation > microtubular network > Kinesin microtubule-based motor protein activities > motor protein (Kinesin-6) (1):
Psat0s2878g0080

Cytoskeleton organisation > microtubular network > Kinesin microtubule-based motor protein activities > motor protein (Kinesin-7) (11):
Psat7g182360, Psat6g089440, Psat7g139880, Psat1g035240, Psat5g003640, Psat5g014680, Psat2g155680, Psat4g097520, Psat4g205240, Psat6g017440, Psat4g019760

Cytoskeleton organisation > microtubular network > Kinesin microtubule-based motor protein activities > motor protein (Kinesin-8) (2):
Psat4g043840 Psat1g027080

Cytoskeleton organisation > microtubular network > Kinesin microtubule-based motor protein activities > motor protein (Kinesin-10) (3):
- Psat3g140080
- Psat0s2150g0040
- Psat6g117880
